Organism: Actinoplanes campanulatus. Proteins placed by automatic annotation (unreviewed entries).

Member: 3-hydroxyacyl-CoA dehydrogenase (EC 1.1.1.35). Genes: FHR83_000579 (A0A7W5ABI9), FHR83_003934 (A0A7W5FF91)
  a (3S)-3-hydroxyacyl-CoA + NAD(+) = a 3-oxoacyl-CoA + NADH + H(+) [RHEA:22432]

Pathway: fatty acid beta-oxidation (lipid metabolism) in Actinoplanes campanulatus.
